Pathway: Nucleotide excision repair - Oscillibacter hominis
KEGG pathway ohi03420
Organism: Oscillibacter hominis (Prokaryotes > Bacteria > Clostridia > Oscillibacter)
Genes are placed on KEGG's reference pathway by orthology. The organism may not use every step.
Only part of this genome's gene assignments is listed here.
Class: Genetic Information Processing > Replication and repair

Nucleotide excision repair (NER) is a mechanism to recognize and repair bulky DNA damage caused by compounds, environmental carcinogens, and exposure to UV-light. In humans hereditary defects in the NER pathway are linked to at least three diseases: xeroderma pigmentosum (XP), Cockayne syndrome (CS), and trichothiodystrophy (TTD). The repair of damaged DNA involves at least 30 polypeptides within two different sub-pathways of NER known as transcription-coupled repair (TCR-NER) and global genome repair (GGR-NER). TCR refers to the expedited repair of lesions located in the actively transcribed strand of genes by RNA polymerase II (RNAP II). In GGR-NER the first step of damage recognition involves XPC-hHR23B complex together with XPE complex (in prokaryotes, uvrAB complex). The following steps of GGR-NER and TCR-NER are similar.

## Genes
* ligA (H8790_06120): DNA ligase (NAD+) [K01972; EC 6.5.1.2]
* polA (H8790_08090): DNA polymerase I [K02335; EC 2.7.7.7]
* H8790_06535: UvrD-helicase domain-containing protein [K03657; EC 5.6.2.4]
* uvrB (H8790_13510): excinuclease ABC subunit B [K03702]
* uvrC (H8790_09850): excinuclease ABC subunit C [K03703]
* mfd (H8790_11065): transcription-repair coupling factor (superfamily II helicase) [K03723; EC 5.6.2.4]
